Organism: Stenotrophomonas maltophilia K279a. Proteins placed by automatic annotation (unreviewed entries).

Sub-pathway: coproporphyrinogen-III from 5-aminolevulinate
Step 1 of 4: porphobilinogen synthase (EC 4.2.1.24). Genes: hemB (Smlt4497, B2FMI0)
  2 5-aminolevulinate = porphobilinogen + 2 H2O + H(+) [RHEA:24064]
Step 3 of 4: uroporphyrinogen-III synthase (EC 4.2.1.75). Genes: hemD (Smlt0167, B2FHD3)
  hydroxymethylbilane = uroporphyrinogen III + H2O [RHEA:18965]
Step 4 of 4: uroporphyrinogen decarboxylase (EC 4.1.1.37). Genes: hemE (Smlt3622, B2FQJ0)
  uroporphyrinogen III + 4 H(+) = coproporphyrinogen III + 4 CO2 [RHEA:19865]

Sub-pathway: protoporphyrinogen-IX from coproporphyrinogen-III (AdoMet route)
Step 1 of 1: coproporphyrinogen dehydrogenase (EC 1.3.98.3). Genes: hemN (Smlt1690, B2FK65)
  coproporphyrinogen III + 2 S-adenosyl-L-methionine = protoporphyrinogen IX + 2 5'-deoxyadenosine + 2 L-methionine + 2 CO2 [RHEA:15425]

Sub-pathway: protoporphyrin-IX from protoporphyrinogen-IX
Step 1 of 1. Genes: Smlt1488 (B2FHN0)
  protoporphyrinogen IX + 3 A = protoporphyrin IX + 3 AH2 [RHEA:62000]

Pathway: protoporphyrin-IX biosynthesis (porphyrin-containing compound metabolism) in Stenotrophomonas maltophilia K279a.
